Organism: Brassica rapa
Source: MapMan bin assignment (PLAZA 5.0)

Genes assigned to this bin (1):
- BraA08t34374Z

MapMan bin: Protein translocation > chloroplast > inner envelope Sec2 post-import insertion system > component SecE2
Identifier: 23.1.4.3
Parent bin: Protein translocation > chloroplast > inner envelope Sec2 post-import insertion system
